L-ascorbate biosynthesis in Carex littledalei

Class: Cofactor biosynthesis. Proteins placed by automatic annotation (unreviewed entries).

Member: L-gulonolactone oxidase (EC 1.1.3.8). Genes: FCM35_KLT20637 (A0A833R064), FCM35_KLT20636 (A0A833R6G4), FCM35_KLT15484 (A0A833RRF3), FCM35_KLT00541 (A0A833RWL5), FCM35_KLT20638 (A0A833VES2)
  L-gulono-1,4-lactone + O2 = L-ascorbate + H2O2 + H(+) [RHEA:32363]
Other members. Genes: FCM35_KLT07285 (A0A833QWG6)
